ORGLA11G0070000 targets (part 2 of 15)
Oryza glaberrima, PlantRegMap

Genes with the motif in their promoter, continued:
EPlOGLG00000012384 EPlOGLG00000012386 EPlOGLG00000012395 EPlOGLG00000012416 EPlOGLG00000012424 EPlOGLG00000012441 EPlOGLG00000012456 EPlOGLG00000012464 EPlOGLG00000012470 EPlOGLG00000012471 EPlOGLG00000012480 EPlOGLG00000012481 EPlOGLG00000012485 EPlOGLG00000012498 EPlOGLG00000012513 EPlOGLG00000012528 EPlOGLG00000012531 EPlOGLG00000012546 EPlOGLG00000012566 EPlOGLG00000012569 EPlOGLG00000012593 EPlOGLG00000012600 EPlOGLG00000012610 EPlOGLG00000012625 EPlOGLG00000012628
EPlOGLG00000012631 EPlOGLG00000012650 EPlOGLG00000012652 EPlOGLG00000012653 EPlOGLG00000012662 EPlOGLG00000012681 EPlOGLG00000012682 EPlOGLG00000012687 EPlOGLG00000012702 EPlOGLG00000012720 EPlOGLG00000012730 EPlOGLG00000012779 EPlOGLG00000012793 EPlOGLG00000012800 EPlOGLG00000012807 EPlOGLG00000012824 EPlOGLG00000012828 EPlOGLG00000012831 EPlOGLG00000012833 EPlOGLG00000012843 EPlOGLG00000012874 EPlOGLG00000012875 EPlOGLG00000012891 EPlOGLG00000012893 EPlOGLG00000012894
EPlOGLG00000012900 EPlOGLG00000012905 EPlOGLG00000012913 EPlOGLG00000012914 EPlOGLG00000012930 EPlOGLG00000012933 EPlOGLG00000012935 EPlOGLG00000012971 EPlOGLG00000012976 EPlOGLG00000012979 EPlOGLG00000012997 EPlOGLG00000013022 EPlOGLG00000013050 EPlOGLG00000013051 EPlOGLG00000013061 EPlOGLG00000013066 EPlOGLG00000013103 EPlOGLG00000013115 EPlOGLG00000013133 EPlOGLG00000013157 EPlOGLG00000013179 EPlOGLG00000013180 EPlOGLG00000013187 EPlOGLG00000013197 EPlOGLG00000013200
EPlOGLG00000013217 EPlOGLG00000013228 EPlOGLG00000013234 EPlOGLG00000013254 EPlOGLG00000013263 EPlOGLG00000013264 EPlOGLG00000013293 EPlOGLG00000013296 EPlOGLG00000013311 EPlOGLG00000013346 EPlOGLG00000013350 EPlOGLG00000013352 EPlOGLG00000013361 EPlOGLG00000013364 EPlOGLG00000013369 EPlOGLG00000013370 EPlOGLG00000013390 EPlOGLG00000013400 EPlOGLG00000013402 EPlOGLG00000013404 EPlOGLG00000013413 EPlOGLG00000013423 EPlOGLG00000013439 EPlOGLG00000013450 EPlOGLG00000013451
EPlOGLG00000013535 EPlOGLG00000013551 EPlOGLG00000013556 EPlOGLG00000013563 EPlOGLG00000013567 EPlOGLG00000013569 EPlOGLG00000013579 EPlOGLG00000013584 EPlOGLG00000013599 EPlOGLG00000013604 EPlOGLG00000013607 EPlOGLG00000013610 EPlOGLG00000013617 EPlOGLG00000013630 EPlOGLG00000013634 EPlOGLG00000013635 EPlOGLG00000013654 EPlOGLG00000013685 EPlOGLG00000013696 EPlOGLG00000013705 EPlOGLG00000013710 EPlOGLG00000013712 EPlOGLG00000013715 EPlOGLG00000013729 EPlOGLG00000013733
EPlOGLG00000013773 EPlOGLG00000013793 EPlOGLG00000013794 EPlOGLG00000013820 EPlOGLG00000013839 EPlOGLG00000013843 EPlOGLG00000013860 EPlOGLG00000013861 EPlOGLG00000013862 EPlOGLG00000013864 EPlOGLG00000013866 EPlOGLG00000013872 EPlOGLG00000013873 EPlOGLG00000013889 EPlOGLG00000013908 EPlOGLG00000013911 EPlOGLG00000013912 EPlOGLG00000013949 EPlOGLG00000013952 EPlOGLG00000013972 EPlOGLG00000013975 EPlOGLG00000013995 EPlOGLG00000014000 EPlOGLG00000014018 EPlOGLG00000014025
EPlOGLG00000014044 EPlOGLG00000014049 EPlOGLG00000014058 EPlOGLG00000014067 EPlOGLG00000014068 EPlOGLG00000014108 EPlOGLG00000014130 EPlOGLG00000014165 EPlOGLG00000014191 EPlOGLG00000014192 EPlOGLG00000014210 EPlOGLG00000014211 EPlOGLG00000014254 EPlOGLG00000014261 EPlOGLG00000014265 EPlOGLG00000014312 EPlOGLG00000014316 EPlOGLG00000014349 EPlOGLG00000014356 EPlOGLG00000014357 EPlOGLG00000014363 EPlOGLG00000014378 EPlOGLG00000014398 EPlOGLG00000014409 EPlOGLG00000014413
EPlOGLG00000014425 EPlOGLG00000014442 EPlOGLG00000014446 EPlOGLG00000014449 EPlOGLG00000014474 EPlOGLG00000014491 EPlOGLG00000014493 EPlOGLG00000014513 EPlOGLG00000014514 EPlOGLG00000014516 EPlOGLG00000014517 EPlOGLG00000014518 EPlOGLG00000014519 EPlOGLG00000014526 EPlOGLG00000014605 EPlOGLG00000014610 EPlOGLG00000014618 EPlOGLG00000014648 EPlOGLG00000014663 EPlOGLG00000014673 EPlOGLG00000014679 EPlOGLG00000014703 EPlOGLG00000014704 EPlOGLG00000014705 EPlOGLG00000014706
EPlOGLG00000014729 EPlOGLG00000014732 EPlOGLG00000014743 EPlOGLG00000014745 EPlOGLG00000014775 EPlOGLG00000014784 EPlOGLG00000014785 EPlOGLG00000014795 EPlOGLG00000014806 EPlOGLG00000014823 EPlOGLG00000014833 EPlOGLG00000014845 EPlOGLG00000014847 EPlOGLG00000014867 EPlOGLG00000014874 EPlOGLG00000014878 EPlOGLG00000014889 EPlOGLG00000014893 EPlOGLG00000014896 EPlOGLG00000014919 EPlOGLG00000014922 EPlOGLG00000014933 EPlOGLG00000014936 EPlOGLG00000014937 EPlOGLG00000014946
EPlOGLG00000014954 EPlOGLG00000014972 EPlOGLG00000014993 EPlOGLG00000015006 EPlOGLG00000015007 EPlOGLG00000015012 EPlOGLG00000015020 EPlOGLG00000015025 EPlOGLG00000015028 EPlOGLG00000015030 EPlOGLG00000015040 EPlOGLG00000015047 EPlOGLG00000015059 EPlOGLG00000015068 EPlOGLG00000015082 EPlOGLG00000015095 EPlOGLG00000015113 EPlOGLG00000015139 EPlOGLG00000015163 EPlOGLG00000015166 EPlOGLG00000015168 EPlOGLG00000015174 EPlOGLG00000015183 EPlOGLG00000015187 EPlOGLG00000015190
EPlOGLG00000015196 EPlOGLG00000015201 EPlOGLG00000015212 EPlOGLG00000015225 EPlOGLG00000015226 EPlOGLG00000015228 EPlOGLG00000015229 EPlOGLG00000015255 EPlOGLG00000015257 EPlOGLG00000015258 EPlOGLG00000015259 EPlOGLG00000015262 EPlOGLG00000015266 EPlOGLG00000015279 EPlOGLG00000015289 EPlOGLG00000015318 EPlOGLG00000015323 EPlOGLG00000015335 EPlOGLG00000015360 EPlOGLG00000015367 EPlOGLG00000015371 EPlOGLG00000015388 EPlOGLG00000015400 EPlOGLG00000015404 EPlOGLG00000015422
EPlOGLG00000015438 EPlOGLG00000015440 EPlOGLG00000015527 EPlOGLG00000015553 EPlOGLG00000015557 EPlOGLG00000015571 EPlOGLG00000015580 EPlOGLG00000015582 EPlOGLG00000015585 EPlOGLG00000015591 EPlOGLG00000015597 EPlOGLG00000015604 EPlOGLG00000015612 EPlOGLG00000015617 EPlOGLG00000015645 EPlOGLG00000015662 EPlOGLG00000015663 EPlOGLG00000015667 EPlOGLG00000015668 EPlOGLG00000015672 EPlOGLG00000015686 EPlOGLG00000015690 EPlOGLG00000015739 EPlOGLG00000015753 EPlOGLG00000015759
EPlOGLG00000015760 EPlOGLG00000015762 EPlOGLG00000015770 EPlOGLG00000015776 EPlOGLG00000015789 EPlOGLG00000015801 EPlOGLG00000015805 EPlOGLG00000015806 EPlOGLG00000015807 EPlOGLG00000015826 EPlOGLG00000015827 EPlOGLG00000015841 EPlOGLG00000015870 EPlOGLG00000015871 EPlOGLG00000015878 EPlOGLG00000015880 EPlOGLG00000015901 EPlOGLG00000015906 EPlOGLG00000015910 EPlOGLG00000015924 EPlOGLG00000015926 EPlOGLG00000015927 EPlOGLG00000015935 EPlOGLG00000015939 EPlOGLG00000015949
EPlOGLG00000015956 EPlOGLG00000015961 EPlOGLG00000015967 EPlOGLG00000015978 EPlOGLG00000015989 EPlOGLG00000015990 EPlOGLG00000015995 EPlOGLG00000016008 EPlOGLG00000016021 EPlOGLG00000016040 EPlOGLG00000016071 EPlOGLG00000016075 EPlOGLG00000016080 EPlOGLG00000016091 EPlOGLG00000016126 EPlOGLG00000016127 EPlOGLG00000016140 EPlOGLG00000016142 EPlOGLG00000016151 EPlOGLG00000016153 EPlOGLG00000016157 EPlOGLG00000016163 EPlOGLG00000016170 EPlOGLG00000016177 EPlOGLG00000016188
EPlOGLG00000016191 EPlOGLG00000016208 EPlOGLG00000016214 EPlOGLG00000016259 EPlOGLG00000016274 EPlOGLG00000016285 EPlOGLG00000016297 EPlOGLG00000016299 EPlOGLG00000016302 EPlOGLG00000016310 EPlOGLG00000016311 EPlOGLG00000016316 EPlOGLG00000016323 EPlOGLG00000016349 EPlOGLG00000016354 EPlOGLG00000016388 EPlOGLG00000016413 EPlOGLG00000016424 EPlOGLG00000016438 EPlOGLG00000016443 EPlOGLG00000016469 EPlOGLG00000016483 EPlOGLG00000016484 EPlOGLG00000016485 EPlOGLG00000016487
EPlOGLG00000016492 EPlOGLG00000016504 EPlOGLG00000016527 EPlOGLG00000016532 EPlOGLG00000016540 EPlOGLG00000016543 EPlOGLG00000016544 EPlOGLG00000016548 EPlOGLG00000016553 EPlOGLG00000016569 EPlOGLG00000016570 EPlOGLG00000016580 EPlOGLG00000016582 EPlOGLG00000016605 EPlOGLG00000016616 EPlOGLG00000016644 EPlOGLG00000016645 EPlOGLG00000016659 EPlOGLG00000016677 EPlOGLG00000016684 EPlOGLG00000016703 EPlOGLG00000016709 EPlOGLG00000016713 EPlOGLG00000016718 EPlOGLG00000016736
EPlOGLG00000016737 EPlOGLG00000016746 EPlOGLG00000016750 EPlOGLG00000016754 EPlOGLG00000016756 EPlOGLG00000016771 EPlOGLG00000016777 EPlOGLG00000016796 EPlOGLG00000016804 EPlOGLG00000016808 EPlOGLG00000016814 EPlOGLG00000016816 EPlOGLG00000016841 EPlOGLG00000016847 EPlOGLG00000016849 EPlOGLG00000016878 EPlOGLG00000016880 EPlOGLG00000016905 EPlOGLG00000016910 EPlOGLG00000016923 EPlOGLG00000016938 EPlOGLG00000016939 EPlOGLG00000016951 EPlOGLG00000016964 EPlOGLG00000016970
EPlOGLG00000017003 EPlOGLG00000017019 EPlOGLG00000017027 EPlOGLG00000017028 EPlOGLG00000017048 EPlOGLG00000017117 EPlOGLG00000017123 EPlOGLG00000017131 EPlOGLG00000017152 EPlOGLG00000017158 EPlOGLG00000017168 EPlOGLG00000017177 EPlOGLG00000017181 EPlOGLG00000017188 EPlOGLG00000017194 EPlOGLG00000017222 EPlOGLG00000017229 EPlOGLG00000017235 EPlOGLG00000017239 EPlOGLG00000017240 EPlOGLG00000017249 EPlOGLG00000017262 EPlOGLG00000017305 EPlOGLG00000017314 EPlOGLG00000017315
EPlOGLG00000017324 EPlOGLG00000017355 EPlOGLG00000017363 EPlOGLG00000017388 EPlOGLG00000017395 EPlOGLG00000017408 EPlOGLG00000017421 EPlOGLG00000017432 EPlOGLG00000017439 EPlOGLG00000017440 EPlOGLG00000017466 EPlOGLG00000017481 EPlOGLG00000017483 EPlOGLG00000017485 EPlOGLG00000017487 EPlOGLG00000017525 EPlOGLG00000017537 EPlOGLG00000017548 EPlOGLG00000017558 EPlOGLG00000017561 EPlOGLG00000017575 EPlOGLG00000017578 EPlOGLG00000017580 EPlOGLG00000017582 EPlOGLG00000017585
EPlOGLG00000017592 EPlOGLG00000017594 EPlOGLG00000017598 EPlOGLG00000017611 EPlOGLG00000017613 EPlOGLG00000017626 EPlOGLG00000017629 EPlOGLG00000017631 EPlOGLG00000017638 EPlOGLG00000017670 EPlOGLG00000017692 EPlOGLG00000017703 EPlOGLG00000017717 EPlOGLG00000017718 EPlOGLG00000017721 EPlOGLG00000017725 EPlOGLG00000017726 EPlOGLG00000017742 EPlOGLG00000017765 EPlOGLG00000017773 EPlOGLG00000017780 EPlOGLG00000017788 EPlOGLG00000017789 EPlOGLG00000017791 EPlOGLG00000017792
EPlOGLG00000017793 EPlOGLG00000017799 EPlOGLG00000017801 EPlOGLG00000017803 EPlOGLG00000017813 EPlOGLG00000017840 EPlOGLG00000017841 EPlOGLG00000017844 EPlOGLG00000017847 EPlOGLG00000017849 EPlOGLG00000017864 EPlOGLG00000017874 EPlOGLG00000017876 EPlOGLG00000017907 EPlOGLG00000017915 EPlOGLG00000017933 EPlOGLG00000017935 EPlOGLG00000017937 EPlOGLG00000017941 EPlOGLG00000017943 EPlOGLG00000017944 EPlOGLG00000017947 EPlOGLG00000017956 EPlOGLG00000017961 EPlOGLG00000017962
EPlOGLG00000017964 EPlOGLG00000017970 EPlOGLG00000017990 EPlOGLG00000017991 EPlOGLG00000017994 EPlOGLG00000018001 EPlOGLG00000018012 EPlOGLG00000018028 EPlOGLG00000018029 EPlOGLG00000018032 EPlOGLG00000018043 EPlOGLG00000018051 EPlOGLG00000018053 EPlOGLG00000018073 EPlOGLG00000018098 EPlOGLG00000018101 EPlOGLG00000018105 EPlOGLG00000018117 EPlOGLG00000018153 EPlOGLG00000018164 EPlOGLG00000018178 EPlOGLG00000018182 EPlOGLG00000018216 EPlOGLG00000018223 EPlOGLG00000018226
EPlOGLG00000018238 EPlOGLG00000018245 EPlOGLG00000018252 EPlOGLG00000018261 EPlOGLG00000018274 EPlOGLG00000018287 EPlOGLG00000018289 EPlOGLG00000018300 EPlOGLG00000018301 EPlOGLG00000018309 EPlOGLG00000018310 EPlOGLG00000018312 EPlOGLG00000018325 EPlOGLG00000018330 EPlOGLG00000018361 EPlOGLG00000018363 EPlOGLG00000018377 EPlOGLG00000018394 EPlOGLG00000018395 EPlOGLG00000018402 EPlOGLG00000018424 EPlOGLG00000018427 EPlOGLG00000018439 EPlOGLG00000018440 EPlOGLG00000018444
EPlOGLG00000018448 EPlOGLG00000018449 EPlOGLG00000018450 EPlOGLG00000018451 EPlOGLG00000018454 EPlOGLG00000018455 EPlOGLG00000018456 EPlOGLG00000018459 EPlOGLG00000018470 EPlOGLG00000018471 EPlOGLG00000018473 EPlOGLG00000018475 EPlOGLG00000018477 EPlOGLG00000018480 EPlOGLG00000018481 EPlOGLG00000018482 EPlOGLG00000018485 EPlOGLG00000018492 EPlOGLG00000018494 EPlOGLG00000018495 EPlOGLG00000018496 EPlOGLG00000018500 EPlOGLG00000018503 EPlOGLG00000018520 EPlOGLG00000018527
EPlOGLG00000018529 EPlOGLG00000018531 EPlOGLG00000018534 EPlOGLG00000018539 EPlOGLG00000018542 EPlOGLG00000018546 EPlOGLG00000018557 EPlOGLG00000018567 EPlOGLG00000018569 EPlOGLG00000018578 EPlOGLG00000018585 EPlOGLG00000018586 EPlOGLG00000018588 EPlOGLG00000018590 EPlOGLG00000018591 EPlOGLG00000018592 EPlOGLG00000018593 EPlOGLG00000018596 EPlOGLG00000018597 EPlOGLG00000018599 EPlOGLG00000018601 EPlOGLG00000018602 EPlOGLG00000018603 EPlOGLG00000018605 EPlOGLG00000018606
EPlOGLG00000018607 EPlOGLG00000018608 EPlOGLG00000018610 EPlOGLG00000018611 EPlOGLG00000018615 EPlOGLG00000018618 EPlOGLG00000018622 EPlOGLG00000018623 EPlOGLG00000018625 EPlOGLG00000018626 EPlOGLG00000018633 EPlOGLG00000018635 EPlOGLG00000018636 EPlOGLG00000018638 EPlOGLG00000018640 EPlOGLG00000018643 EPlOGLG00000018644 EPlOGLG00000018645 EPlOGLG00000018646 EPlOGLG00000018647 EPlOGLG00000018648 EPlOGLG00000018658 EPlOGLG00000018663 EPlOGLG00000018669 EPlOGLG00000018680
EPlOGLG00000018686 EPlOGLG00000018692 EPlOGLG00000018697 EPlOGLG00000018703 EPlOGLG00000018704 EPlOGLG00000018706 EPlOGLG00000018710 EPlOGLG00000018727 EPlOGLG00000018740 EPlOGLG00000018745 EPlOGLG00000018751 EPlOGLG00000018759 EPlOGLG00000018779 EPlOGLG00000018781 EPlOGLG00000018793 EPlOGLG00000018795 EPlOGLG00000018796 EPlOGLG00000018797 EPlOGLG00000018801 EPlOGLG00000018803 EPlOGLG00000018807 EPlOGLG00000018808 EPlOGLG00000018811 EPlOGLG00000018813 EPlOGLG00000018814
EPlOGLG00000018815 EPlOGLG00000018817 EPlOGLG00000018818 EPlOGLG00000018819 EPlOGLG00000018820 EPlOGLG00000018822 EPlOGLG00000018825 EPlOGLG00000018826 EPlOGLG00000018828 EPlOGLG00000018829 EPlOGLG00000018830 EPlOGLG00000018834 EPlOGLG00000018838 EPlOGLG00000018839 EPlOGLG00000018842 EPlOGLG00000018844 EPlOGLG00000018845 EPlOGLG00000018846 EPlOGLG00000018847 EPlOGLG00000018848 EPlOGLG00000018849 EPlOGLG00000018851 EPlOGLG00000018856 EPlOGLG00000018858 EPlOGLG00000018860
EPlOGLG00000018861 EPlOGLG00000018862 EPlOGLG00000018863 EPlOGLG00000018865 EPlOGLG00000018866 EPlOGLG00000018867 EPlOGLG00000018868 EPlOGLG00000018869 EPlOGLG00000018870 EPlOGLG00000018872 EPlOGLG00000018877 EPlOGLG00000018878 EPlOGLG00000018902 EPlOGLG00000018910 EPlOGLG00000018911 EPlOGLG00000018924 EPlOGLG00000018926 EPlOGLG00000018929 EPlOGLG00000018936 EPlOGLG00000018941 EPlOGLG00000018943 EPlOGLG00000018951 EPlOGLG00000018963 EPlOGLG00000018976 EPlOGLG00000018985
EPlOGLG00000018991 EPlOGLG00000019015 EPlOGLG00000019024 EPlOGLG00000019029 EPlOGLG00000019043 EPlOGLG00000019045 EPlOGLG00000019048 EPlOGLG00000019056 EPlOGLG00000019058 EPlOGLG00000019060 EPlOGLG00000019062 EPlOGLG00000019068 EPlOGLG00000019069 EPlOGLG00000019071 EPlOGLG00000019072 EPlOGLG00000019083 EPlOGLG00000019090 EPlOGLG00000019092 EPlOGLG00000019093 EPlOGLG00000019095 EPlOGLG00000019100 EPlOGLG00000019102 EPlOGLG00000019111 EPlOGLG00000019114 EPlOGLG00000019115
EPlOGLG00000019117 EPlOGLG00000019121 EPlOGLG00000019122 EPlOGLG00000019123 EPlOGLG00000019131 EPlOGLG00000019132 EPlOGLG00000019135 EPlOGLG00000019139 EPlOGLG00000019157 EPlOGLG00000019163 EPlOGLG00000019167 EPlOGLG00000019173 EPlOGLG00000019178 EPlOGLG00000019194 EPlOGLG00000019195 EPlOGLG00000019214 EPlOGLG00000019234 EPlOGLG00000019235 EPlOGLG00000019236 EPlOGLG00000019242 EPlOGLG00000019247 EPlOGLG00000019252 EPlOGLG00000019253 EPlOGLG00000019254 EPlOGLG00000019264
EPlOGLG00000019277 EPlOGLG00000019280 EPlOGLG00000019291 EPlOGLG00000019317 EPlOGLG00000019325 EPlOGLG00000019326 EPlOGLG00000019338 EPlOGLG00000019339 EPlOGLG00000019350 EPlOGLG00000019354 EPlOGLG00000019357 EPlOGLG00000019365 EPlOGLG00000019370 EPlOGLG00000019371 EPlOGLG00000019372 EPlOGLG00000019374 EPlOGLG00000019377 EPlOGLG00000019378 EPlOGLG00000019379 EPlOGLG00000019382 EPlOGLG00000019384 EPlOGLG00000019390 EPlOGLG00000019402 EPlOGLG00000019404 EPlOGLG00000019405
EPlOGLG00000019406 EPlOGLG00000019410 EPlOGLG00000019412 EPlOGLG00000019413 EPlOGLG00000019416 EPlOGLG00000019419 EPlOGLG00000019422 EPlOGLG00000019423 EPlOGLG00000019426 EPlOGLG00000019436 EPlOGLG00000019438 EPlOGLG00000019451 EPlOGLG00000019452 EPlOGLG00000019454 EPlOGLG00000019472 EPlOGLG00000019480 EPlOGLG00000019487 EPlOGLG00000019494 EPlOGLG00000019497 EPlOGLG00000019498 EPlOGLG00000019505 EPlOGLG00000019520 EPlOGLG00000019524 EPlOGLG00000019533 EPlOGLG00000019538
EPlOGLG00000019540 EPlOGLG00000019544 EPlOGLG00000019546 EPlOGLG00000019559 EPlOGLG00000019563 EPlOGLG00000019571 EPlOGLG00000019577 EPlOGLG00000019583 EPlOGLG00000019591 EPlOGLG00000019595 EPlOGLG00000019598 EPlOGLG00000019610 EPlOGLG00000019615 EPlOGLG00000019625 EPlOGLG00000019636 EPlOGLG00000019641 EPlOGLG00000019651 EPlOGLG00000019659 EPlOGLG00000019666 EPlOGLG00000019672 EPlOGLG00000019676 EPlOGLG00000019684 EPlOGLG00000019691 EPlOGLG00000019694 EPlOGLG00000019697
EPlOGLG00000019698 EPlOGLG00000019699 EPlOGLG00000019700 EPlOGLG00000019706 EPlOGLG00000019713 EPlOGLG00000019720 EPlOGLG00000019740 EPlOGLG00000019742 EPlOGLG00000019743 EPlOGLG00000019751 EPlOGLG00000019758 EPlOGLG00000019759 EPlOGLG00000019770 EPlOGLG00000019772 EPlOGLG00000019776 EPlOGLG00000019779 EPlOGLG00000019781 EPlOGLG00000019791 EPlOGLG00000019798 EPlOGLG00000019815 EPlOGLG00000019829 EPlOGLG00000019832 EPlOGLG00000019833 EPlOGLG00000019842 EPlOGLG00000019846
EPlOGLG00000019848 EPlOGLG00000019850 EPlOGLG00000019852 EPlOGLG00000019853 EPlOGLG00000019854 EPlOGLG00000019855 EPlOGLG00000019856 EPlOGLG00000019859 EPlOGLG00000019865 EPlOGLG00000019868 EPlOGLG00000019870 EPlOGLG00000019871 EPlOGLG00000019875 EPlOGLG00000019878 EPlOGLG00000019879 EPlOGLG00000019880 EPlOGLG00000019882 EPlOGLG00000019884 EPlOGLG00000019887 EPlOGLG00000019888 EPlOGLG00000019889 EPlOGLG00000019890 EPlOGLG00000019891 EPlOGLG00000019892 EPlOGLG00000019893
EPlOGLG00000019896 EPlOGLG00000019898 EPlOGLG00000019899 EPlOGLG00000019900 EPlOGLG00000019901 EPlOGLG00000019902 EPlOGLG00000019907 EPlOGLG00000019908 EPlOGLG00000019909 EPlOGLG00000019910 EPlOGLG00000019913 EPlOGLG00000019914 EPlOGLG00000019916 EPlOGLG00000019918 EPlOGLG00000019920 EPlOGLG00000019922 EPlOGLG00000019925 EPlOGLG00000019932 EPlOGLG00000019933 EPlOGLG00000019934 EPlOGLG00000019935 EPlOGLG00000019936 EPlOGLG00000019939 EPlOGLG00000019940 EPlOGLG00000019942
EPlOGLG00000019944 EPlOGLG00000019945 EPlOGLG00000019946 EPlOGLG00000019949 EPlOGLG00000019952 EPlOGLG00000019953 EPlOGLG00000019954 EPlOGLG00000019955 EPlOGLG00000019956 EPlOGLG00000019959 EPlOGLG00000019961 EPlOGLG00000019962 EPlOGLG00000019963 EPlOGLG00000019965 EPlOGLG00000019966 EPlOGLG00000019967 EPlOGLG00000019968 EPlOGLG00000019970 EPlOGLG00000019972 EPlOGLG00000019973 EPlOGLG00000019975 EPlOGLG00000019976 EPlOGLG00000019977 EPlOGLG00000019979 EPlOGLG00000019980
EPlOGLG00000019981 EPlOGLG00000019984 EPlOGLG00000019985 EPlOGLG00000019986 EPlOGLG00000019987 EPlOGLG00000019990 EPlOGLG00000019992 EPlOGLG00000019993 EPlOGLG00000019994 EPlOGLG00000019996 EPlOGLG00000019998 EPlOGLG00000019999 EPlOGLG00000020001 EPlOGLG00000020003 EPlOGLG00000020007 EPlOGLG00000020008 EPlOGLG00000020010 EPlOGLG00000020011 EPlOGLG00000020013 EPlOGLG00000020014 EPlOGLG00000020015 EPlOGLG00000020017 EPlOGLG00000020018 EPlOGLG00000020019 EPlOGLG00000020020
EPlOGLG00000020022 EPlOGLG00000020027 EPlOGLG00000020029 EPlOGLG00000020031 EPlOGLG00000020033 EPlOGLG00000020036 EPlOGLG00000020037 EPlOGLG00000020039 EPlOGLG00000020040 EPlOGLG00000020041 EPlOGLG00000020042 EPlOGLG00000020044 EPlOGLG00000020046 EPlOGLG00000020051 EPlOGLG00000020053 EPlOGLG00000020054 EPlOGLG00000020058 EPlOGLG00000020059 EPlOGLG00000020060 EPlOGLG00000020061 EPlOGLG00000020063 EPlOGLG00000020064 EPlOGLG00000020065 EPlOGLG00000020068 EPlOGLG00000020069
EPlOGLG00000020071 EPlOGLG00000020072 EPlOGLG00000020073 EPlOGLG00000020074 EPlOGLG00000020075 EPlOGLG00000020076 EPlOGLG00000020081 EPlOGLG00000020082 EPlOGLG00000020083 EPlOGLG00000020084 EPlOGLG00000020085 EPlOGLG00000020094 EPlOGLG00000020099 EPlOGLG00000020100 EPlOGLG00000020105 EPlOGLG00000020106 EPlOGLG00000020107 EPlOGLG00000020109 EPlOGLG00000020110 EPlOGLG00000020111 EPlOGLG00000020113 EPlOGLG00000020114 EPlOGLG00000020115 EPlOGLG00000020116 EPlOGLG00000020119
EPlOGLG00000020121 EPlOGLG00000020123 EPlOGLG00000020124 EPlOGLG00000020125 EPlOGLG00000020127 EPlOGLG00000020130 EPlOGLG00000020131 EPlOGLG00000020133 EPlOGLG00000020135 EPlOGLG00000020137 EPlOGLG00000020144 EPlOGLG00000020146 EPlOGLG00000020151 EPlOGLG00000020153 EPlOGLG00000020156 EPlOGLG00000020158 EPlOGLG00000020160 EPlOGLG00000020162 EPlOGLG00000020164 EPlOGLG00000020165 EPlOGLG00000020166 EPlOGLG00000020167 EPlOGLG00000020168 EPlOGLG00000020169 EPlOGLG00000020174
EPlOGLG00000020177 EPlOGLG00000020181 EPlOGLG00000020186 EPlOGLG00000020188 EPlOGLG00000020189 EPlOGLG00000020190 EPlOGLG00000020192 EPlOGLG00000020194 EPlOGLG00000020195 EPlOGLG00000020197 EPlOGLG00000020199 EPlOGLG00000020200 EPlOGLG00000020201 EPlOGLG00000020203 EPlOGLG00000020205 EPlOGLG00000020210 EPlOGLG00000020212 EPlOGLG00000020214 EPlOGLG00000020217 EPlOGLG00000020219 EPlOGLG00000020221 EPlOGLG00000020223 EPlOGLG00000020224 EPlOGLG00000020226 EPlOGLG00000020228
EPlOGLG00000020229 EPlOGLG00000020231 EPlOGLG00000020232 EPlOGLG00000020233 EPlOGLG00000020234 EPlOGLG00000020236 EPlOGLG00000020240 EPlOGLG00000020241 EPlOGLG00000020244 EPlOGLG00000020248 EPlOGLG00000020254 EPlOGLG00000020255 EPlOGLG00000020257 EPlOGLG00000020258 EPlOGLG00000020260 EPlOGLG00000020265 EPlOGLG00000020267 EPlOGLG00000020268 EPlOGLG00000020273 EPlOGLG00000020275 EPlOGLG00000020276 EPlOGLG00000020277 EPlOGLG00000020278 EPlOGLG00000020280 EPlOGLG00000020282
EPlOGLG00000020284 EPlOGLG00000020285 EPlOGLG00000020286 EPlOGLG00000020287 EPlOGLG00000020289 EPlOGLG00000020290 EPlOGLG00000020291 EPlOGLG00000020293 EPlOGLG00000020294 EPlOGLG00000020296 EPlOGLG00000020297 EPlOGLG00000020302 EPlOGLG00000020315 EPlOGLG00000020316 EPlOGLG00000020317 EPlOGLG00000020324 EPlOGLG00000020327 EPlOGLG00000020333 EPlOGLG00000020339 EPlOGLG00000020343 EPlOGLG00000020375 EPlOGLG00000020392 EPlOGLG00000020395 EPlOGLG00000020401 EPlOGLG00000020402
EPlOGLG00000020413 EPlOGLG00000020424 EPlOGLG00000020432 EPlOGLG00000020433 EPlOGLG00000020459 EPlOGLG00000020460 EPlOGLG00000020470 EPlOGLG00000020476 EPlOGLG00000020481 EPlOGLG00000020482 EPlOGLG00000020494 EPlOGLG00000020496 EPlOGLG00000020500 EPlOGLG00000020503 EPlOGLG00000020518 EPlOGLG00000020523 EPlOGLG00000020525 EPlOGLG00000020528 EPlOGLG00000020531 EPlOGLG00000020532 EPlOGLG00000020544 EPlOGLG00000020549 EPlOGLG00000020563 EPlOGLG00000020569 EPlOGLG00000020578
EPlOGLG00000020579 EPlOGLG00000020609 EPlOGLG00000020610 EPlOGLG00000020620 EPlOGLG00000020627 EPlOGLG00000020638 EPlOGLG00000020645 EPlOGLG00000020654 EPlOGLG00000020655 EPlOGLG00000020659 EPlOGLG00000020672 EPlOGLG00000020676 EPlOGLG00000020689 EPlOGLG00000020700 EPlOGLG00000020730 EPlOGLG00000020774 EPlOGLG00000020791 EPlOGLG00000020804 EPlOGLG00000020824 EPlOGLG00000020831 EPlOGLG00000020835 EPlOGLG00000020837 EPlOGLG00000020846 EPlOGLG00000020861 EPlOGLG00000020874
EPlOGLG00000020875 EPlOGLG00000020881 EPlOGLG00000020888 EPlOGLG00000020896 EPlOGLG00000020900 EPlOGLG00000020913 EPlOGLG00000020929 EPlOGLG00000020930 EPlOGLG00000020936 EPlOGLG00000020942 EPlOGLG00000020943 EPlOGLG00000020955 EPlOGLG00000020959 EPlOGLG00000020967 EPlOGLG00000020971 EPlOGLG00000020974 EPlOGLG00000020976 EPlOGLG00000020979 EPlOGLG00000020980 EPlOGLG00000020985 EPlOGLG00000020988 EPlOGLG00000020991 EPlOGLG00000020993 EPlOGLG00000020995 EPlOGLG00000020997
EPlOGLG00000021000 EPlOGLG00000021001 EPlOGLG00000021002 EPlOGLG00000021006 EPlOGLG00000021009 EPlOGLG00000021023 EPlOGLG00000021025 EPlOGLG00000021037 EPlOGLG00000021053 EPlOGLG00000021057 EPlOGLG00000021059 EPlOGLG00000021060 EPlOGLG00000021098 EPlOGLG00000021102 EPlOGLG00000021113 EPlOGLG00000021118 EPlOGLG00000021124 EPlOGLG00000021133 EPlOGLG00000021141 EPlOGLG00000021144 EPlOGLG00000021146 EPlOGLG00000021147 EPlOGLG00000021149 EPlOGLG00000021150 EPlOGLG00000021151
EPlOGLG00000021153 EPlOGLG00000021154 EPlOGLG00000021159 EPlOGLG00000021167 EPlOGLG00000021169 EPlOGLG00000021170 EPlOGLG00000021186 EPlOGLG00000021203 EPlOGLG00000021204 EPlOGLG00000021206 EPlOGLG00000021207 EPlOGLG00000021211 EPlOGLG00000021212 EPlOGLG00000021233 EPlOGLG00000021248 EPlOGLG00000021249 EPlOGLG00000021255 EPlOGLG00000021284 EPlOGLG00000021293 EPlOGLG00000021304 EPlOGLG00000021305 EPlOGLG00000021316 EPlOGLG00000021336 EPlOGLG00000021337 EPlOGLG00000021339
EPlOGLG00000021343 EPlOGLG00000021345 EPlOGLG00000021346 EPlOGLG00000021351 EPlOGLG00000021352 EPlOGLG00000021354 EPlOGLG00000021363 EPlOGLG00000021366 EPlOGLG00000021372 EPlOGLG00000021378 EPlOGLG00000021379 EPlOGLG00000021380 EPlOGLG00000021416 EPlOGLG00000021428 EPlOGLG00000021435 EPlOGLG00000021454 EPlOGLG00000021479 EPlOGLG00000021486 EPlOGLG00000021499 EPlOGLG00000021520 EPlOGLG00000021521 EPlOGLG00000021529 EPlOGLG00000021539 EPlOGLG00000021549 EPlOGLG00000021567
EPlOGLG00000021594 EPlOGLG00000021596 EPlOGLG00000021599 EPlOGLG00000021654 EPlOGLG00000021655 EPlOGLG00000021659 EPlOGLG00000021688 EPlOGLG00000021696 EPlOGLG00000021697 EPlOGLG00000021707 EPlOGLG00000021714 EPlOGLG00000021722 EPlOGLG00000021748 EPlOGLG00000021756 EPlOGLG00000021761 EPlOGLG00000021764 EPlOGLG00000021769 EPlOGLG00000021781 EPlOGLG00000021784 EPlOGLG00000021788 EPlOGLG00000021812 EPlOGLG00000021821 EPlOGLG00000021826 EPlOGLG00000021855 EPlOGLG00000021881
EPlOGLG00000021899 EPlOGLG00000021919 EPlOGLG00000021971 EPlOGLG00000021976 EPlOGLG00000022016 EPlOGLG00000022036 EPlOGLG00000022068 EPlOGLG00000022078 EPlOGLG00000022102 EPlOGLG00000022108 EPlOGLG00000022119 EPlOGLG00000022124 EPlOGLG00000022249 EPlOGLG00000022273 EPlOGLG00000022274 EPlOGLG00000022301 EPlOGLG00000022310 EPlOGLG00000022313 EPlOGLG00000022315 EPlOGLG00000022348 EPlOGLG00000022359 EPlOGLG00000022363 EPlOGLG00000022371 EPlOGLG00000022384 EPlOGLG00000022386
EPlOGLG00000022400 EPlOGLG00000022401 EPlOGLG00000022402 EPlOGLG00000022404 EPlOGLG00000022426 EPlOGLG00000022448 EPlOGLG00000022475 EPlOGLG00000022478 EPlOGLG00000022484 EPlOGLG00000022499 EPlOGLG00000022502 EPlOGLG00000022512 EPlOGLG00000022537 EPlOGLG00000022549 EPlOGLG00000022554 EPlOGLG00000022555 EPlOGLG00000022556 EPlOGLG00000022564 EPlOGLG00000022584 EPlOGLG00000022587 EPlOGLG00000022608 EPlOGLG00000022609 EPlOGLG00000022616 EPlOGLG00000022618 EPlOGLG00000022622
